Organism: Fusarium verticillioides 7600. Proteins placed by automatic annotation (unreviewed entries).

Sub-pathway: S-methyl-5-thio-alpha-D-ribose 1-phosphate from S-methyl-5'-thioadenosine (phosphorylase route)
Step 1 of 1: S-methyl-5'-thioadenosine phosphorylase (EC 2.4.2.28). Genes: FVEG_02127 (W7LUN7)
  S-methyl-5'-thioadenosine + phosphate = 5-(methylsulfanyl)-alpha-D-ribose 1-phosphate + adenine [RHEA:11852]

Sub-pathway: L-methionine from S-methyl-5-thio-alpha-D-ribose 1-phosphate
Step 1 of 6: S-methyl-5-thioribose-1-phosphate isomerase (EC 5.3.1.23). Genes: MRI1 (FVEG_06028, W7M0I7)
  5-(methylsulfanyl)-alpha-D-ribose 1-phosphate = 5-(methylsulfanyl)-D-ribulose 1-phosphate [RHEA:19989]
Step 2 of 6: methylthioribulose 1-phosphate dehydratase (EC 4.2.1.109). Genes: MDE1 (FVEG_00951, W7LP50)
  5-(methylsulfanyl)-D-ribulose 1-phosphate = 5-methylsulfanyl-2,3-dioxopentyl phosphate + H2O [RHEA:15549]
Step 3 of 6: acireductone synthase (EC 3.1.3.77). Genes: UTR4 (FVEG_09173, W7MQ31)
  5-methylsulfanyl-2,3-dioxopentyl phosphate + H2O = 1,2-dihydroxy-5-(methylsulfanyl)pent-1-en-3-one + phosphate [RHEA:21700]
Step 5 of 6: acireductone dioxygenase (Ni(2+)-requiring) (EC 1.13.11.53); acireductone dioxygenase (Fe(2+)-requiring) (EC 1.13.11.54). Genes: ADI1 (FVEG_09162, W7MDR0)
  1,2-dihydroxy-5-(methylsulfanyl)pent-1-en-3-one + O2 = 3-(methylsulfanyl)propanoate + CO + formate + 2 H(+) [RHEA:14161]
  1,2-dihydroxy-5-(methylsulfanyl)pent-1-en-3-one + O2 = 4-methylsulfanyl-2-oxobutanoate + formate + 2 H(+) [RHEA:24504]

Pathway: L-methionine biosynthesis via salvage pathway (amino-acid biosynthesis) in Fusarium verticillioides 7600.
